A KEGG organism pathway
Organism: Streptomyces luteireticuli (Prokaryotes > Bacteria > Actinomycetota > Streptomyces)
Derived from the reference map by orthology, which does not show that the pathway is active here.

## Reactions
* Squalene => (S)-2,3-Epoxysqualene. Squalene + Oxygen + [Reduced NADPH---hemoprotein reductase] <=> (S)-2,3-Epoxysqualene + [Oxidized NADPH---hemoprotein reductase] + H2O (R02874, EC 1.14.14.17). Catalysed by squalene monooxygenase: AB8735_00285.
* Vitamin D3 => Calcidiol. Vitamin D3 + Oxygen + 2 Reduced ferredoxin + 2 H+ <=> Calcidiol + 2 Oxidized ferredoxin + H2O (R11458, EC 1.14.15.22). Catalysed by vitamin D 1,25-hydroxylase: AB8735_28735.
* Calcidiol => Calcitriol. Calcidiol + Oxygen + 2 Reduced ferredoxin + 2 H+ <=> Calcitriol + 2 Oxidized ferredoxin + H2O (R11459, EC 1.14.15.22). Catalysed by vitamin D 1,25-hydroxylase: AB8735_28735.

The pathway described above: Steroid biosynthesis - Streptomyces luteireticuli
KEGG pathway slua00100
Class: Metabolism > Lipid metabolism
